Iron-sulfur cluster biosynthesis in Clostridium homopropionicum DSM 5847

Class: Cofactor biosynthesis. Proteins placed by automatic annotation (unreviewed entries).

Member: cysteine desulfurase (EC 2.8.1.7). Genes: iscS_2 (CLHOM_32980, A0A0L6Z607), iscS_1 (CLHOM_10650, A0A0L6ZBZ6)
  (sulfur carrier)-H + L-cysteine = (sulfur carrier)-SH + L-alanine [RHEA:43892]
